Isopentenyl diphosphate biosynthesis via mevalonate pathway in Serinus canaria

Class: Isoprenoid biosynthesis. Proteins placed by automatic annotation (unreviewed entries).

Sub-pathway: isopentenyl diphosphate from (R)-mevalonate
Step 1 of 3: mevalonate kinase (EC 2.7.1.36). Genes: MVK (A0A8C9MSJ3)
  (R)-mevalonate + ATP = (R)-5-phosphomevalonate + ADP + H(+) [RHEA:17065]
Step 2 of 3: phosphomevalonate kinase (EC 2.7.4.2). Genes: PBXIP1 (A0A8C9NEI6)
  (R)-5-phosphomevalonate + ATP = (R)-5-diphosphomevalonate + ADP [RHEA:16341]
